Photosystem I in Candidatus Woesearchaeota archaeon

Genome GCA_016432305.1 (Other_Archaea); 1 of 17 orthologous groups present.

- Ycf3, Photosystem I assembly protein Ycf3, contains TPR repeats (COG5713): HYS32_04130 (QQG38758.1, 2534 aa)
Not found in this genome: PsaA (COG5701), PsaB (COG5702), PsaC (COG5703), PsaD (COG5704), PsaE (COG5705), PsaF (COG5706), PsaI (COG5707), PsaJ (COG5708), PsaK (COG5709), PsaL (COG5710), PsaM (COG5711), Ycf4 (COG5712), Ycf37 (COG5714), Ycf33 (COG5715), LHCA5 (COG5743), PsaX (COG5745)
